CTP biosynthesis via de novo pathway in Fannyhessea vaginae DSM 15829

Class: Pyrimidine metabolism. Proteins placed by automatic annotation (unreviewed entries).

Sub-pathway: UDP from UMP (UMPK route)
Step 1 of 1: UMP kinase (EC 2.7.4.22). Genes: pyrH (HMPREF0091_10755, F1T542)
  UMP + ATP = UDP + ADP [RHEA:24400]

Sub-pathway: CTP from UDP
Step 2 of 2: CTP synthase (glutamine hydrolyzing) (EC 6.3.4.2). Genes: pyrG (HMPREF0091_10454, F1T463)
  UTP + L-glutamine + ATP + H2O = CTP + L-glutamate + ADP + phosphate + 2 H(+) [RHEA:26426]
  UTP + NH4(+) + ATP = CTP + ADP + phosphate + 2 H(+) [RHEA:16597]
  L-glutamine + H2O = L-glutamate + NH4(+) [RHEA:15889]
